Organism: Octadecabacter ascidiaceicola. Proteins placed by automatic annotation (unreviewed entries).

Member: enoyl-[acyl-carrier-protein] reductase (NADH) (EC 1.3.1.9). Genes: fabI_1 (OCA8868_00395, A0A238JMR8), fabI_2 (OCA8868_03107, A0A238KNH2)
  a 2,3-saturated acyl-[ACP] + NAD(+) = a (2E)-enoyl-[ACP] + NADH + H(+) [RHEA:10240]
Member: beta-ketoacyl-[acyl-carrier-protein] synthase III (EC 2.3.1.180). Genes: fabH_1 (OCA8868_00577, A0A238JQB3)
  malonyl-[ACP] + acetyl-CoA + H(+) = 3-oxobutanoyl-[ACP] + CO2 + CoA [RHEA:12080]
Member: 3-hydroxyacyl-[acyl-carrier-protein] dehydratase (EC 4.2.1.59). Genes: fabA (OCA8868_03112, A0A238KNT2)
  a (3R)-hydroxyacyl-[ACP] = a (2E)-enoyl-[ACP] + H2O [RHEA:13097]
Member: 3-oxoacyl-[acyl-carrier-protein] reductase (EC 1.1.1.100). Genes: fabG_2 (OCA8868_00664, A0A238JNF4)
  a (3R)-hydroxyacyl-[ACP] + NADP(+) = a 3-oxoacyl-[ACP] + NADPH + H(+) [RHEA:17397]
Member: beta-ketoacyl-[acyl-carrier-protein] synthase I (EC 2.3.1.41); beta-ketoacyl-[acyl-carrier-protein] synthase II (EC 2.3.1.179). Genes: fabF_2 (OCA8868_00661, A0A238JNE5)
  a fatty acyl-[ACP] + malonyl-[ACP] + H(+) = a 3-oxoacyl-[ACP] + holo-[ACP] + CO2 [RHEA:22836]
  (9Z)-hexadecenoyl-[ACP] + malonyl-[ACP] + H(+) = 3-oxo-(11Z)-octadecenoyl-[ACP] + holo-[ACP] + CO2 [RHEA:55040]
Other members. Genes: acpP_2 (OCA8868_00663, A0A238JR25), accB (OCA8868_01683, A0A238K826)

Pathway: fatty acid biosynthesis (lipid metabolism) in Octadecabacter ascidiaceicola.
